TRNA-queuosine biosynthesis in Sedimenticola selenatireducens

Class: tRNA modification. Proteins placed by automatic annotation (unreviewed entries).

Member: preQ1 synthase (EC 1.7.1.13). Genes: queF (FHP88_00190, A0A558E249)
  7-aminomethyl-7-carbaguanine + 2 NADP(+) = 7-cyano-7-carbaguanine + 2 NADPH + 3 H(+) [RHEA:13409]
Member: tRNA-guanosine(34) preQ1 transglycosylase (EC 2.4.2.29). Genes: tgt (FHP88_18625, A0A557RTW3)
  7-aminomethyl-7-carbaguanine + guanosine(34) in tRNA = 7-aminomethyl-7-carbaguanosine(34) in tRNA + guanine [RHEA:24104]
Member: S-adenosylmethionine:tRNA ribosyltransferase-isomerase (EC 2.4.99.17). Genes: queA (FHP88_18620, A0A557RTW6)
  7-aminomethyl-7-carbaguanosine(34) in tRNA + S-adenosyl-L-methionine = epoxyqueuosine(34) in tRNA + adenine + L-methionine + 2 H(+) [RHEA:32155]
Member: epoxyqueuosine reductase (EC 1.17.99.6). Genes: queG (FHP88_08145, A0A557SF16)
  epoxyqueuosine(34) in tRNA + AH2 = queuosine(34) in tRNA + A + H2O [RHEA:32159]
